A KEGG organism pathway
Organism: Populus alba (white poplar) (Eukaryotes > Plants > Eudicots > Willow family)
Derived from the reference map by orthology, which does not show that the pathway is active here.

Reactions:
* Dopamine => 3,4-Dihydroxyphenylacetaldehyde. Dopamine + H2O + Oxygen <=> 3,4-Dihydroxyphenylacetaldehyde + Ammonia + Hydrogen peroxide (R04300, EC 1.4.3.21). Catalysed by primary-amine oxidase: 118036096, 118036097, 118044812, 118045373, 118046580, 118046581, 118046583, 118046624, 118055861, 118057443.
* L-Tyrosine => 3,4-Dihydroxy-L-phenylalanine. Oxygen + 2 L-Tyrosine <=> 2 3,4-Dihydroxy-L-phenylalanine (R00031, EC 1.10.3.1). Catalysed by polyphenol oxidase: 118031686, 118038374, 118039743, 118043388, 118043403, 118043405, 118063574.
* 3,4-Dihydroxy-L-phenylalanine => Dopamine. 3,4-Dihydroxy-L-phenylalanine <=> Dopamine + CO2 (R02080, EC 4.1.1.28). Catalysed by aromatic-L-amino-acid/L-tryptophan decarboxylase: 118036529, 118037453, 118047365, 118050027, 118053337.
* L-Tyrosine => 3-(4-Hydroxyphenyl)pyruvate. L-Tyrosine + 2-Oxoglutarate <=> 3-(4-Hydroxyphenyl)pyruvate + L-Glutamate (R00734, EC 2.6.1.1, 2.6.1.5). Catalysed by aspartate aminotransferase, chloroplastic: 118050194, 118051095; tyrosine aminotransferase: 118038355, 118049844, 118049846, 118049847, 118059576, 118059577; aspartate aminotransferase, cytoplasmic: 118051656, 118053496, 118053497; aspartate aminotransferase, mitochondrial: 118035627, 118041806, 118048142; bifunctional aspartate aminotransferase and glutamate/aspartate-prephenate aminotransferase: 118031765, 118043552.
* L-Tyrosine => Tyramine. L-Tyrosine <=> Tyramine + CO2 (R00736, EC 4.1.1.28). Catalysed by aromatic-L-amino-acid/L-tryptophan decarboxylase: 118036529, 118037453, 118047365, 118050027, 118053337.

Name of this pathway: Isoquinoline alkaloid biosynthesis - Populus alba (white poplar)
KEGG pathway palz00950
Class: Metabolism > Biosynthesis of other secondary metabolites

Isoquinoline alkaloids are tyrosine-derived plant alkaloids with an isoquinoline skeleton. Among them benzylisoquinoline alkaloids form an important group with potent pharmacological activity, including analgesic compounds of morphine and codeine, and anti-infective agents of berberine, palmatine, and magnoflorine. Biosynthesis of isoquinoline alkaloids proceeds via decarboxylation of tyrosine or DOPA to yield dopamine, which together with 4-hydroxyphenylacetaldehyde, an aldehyde derived from tyrosine, is converted to reticuline, an important precursor of various benzylisoquinoline alkaloids.
